One subsystem of Gut microbiome atlas model msp_0727, a genome-scale metabolic model of unclassified Clostridiales 4 (metagenomic species pangenome msp_0727): 19 reactions.
The model file names no subsystems; reactions are grouped by the subsystem or pathway that their identifiers have in BiGG, VMH, KEGG or MetaCyc, so a group may be only a fragment of its pathway.

1. Hexosaminidase, EC 3.2.1.52
   H2O + Chitobiose => 2 N-Acetyl-D-glucosamine  (cytosol)

2. ATP:N-acetyl-D-glucosamine 6-phosphotransferase, EC 2.7.1.59
   ATP + N-Acetyl-D-glucosamine => ADP + N-Acetyl-D-glucosamine 6-phosphate  (cytosol)

3. N-Acetyl-D-glucosamine-6-phosphate amidohydrolase, EC 3.5.1.25
   H2O + N-Acetyl-D-glucosamine 6-phosphate => Acetate + D-Glucosamine phosphate  (cytosol)

4. D-Glucosamine-6-phosphate ketol-isomerase(deaminating), EC 3.5.99.6
   H2O + D-Glucosamine phosphate <=> NH3 + D-fructose-6-phosphate  (cytosol)

5. D-Glucosamine 1-phosphate 1,6-phosphomutase, EC 5.4.2.10, 5.4.2.2
   D-Glucosamine1-phosphate <=> D-Glucosamine phosphate  (cytosol)

6. CTP:N-acylneuraminate cytidylyltransferase, EC 2.7.7.43
   CTP + Neu5Ac => PPi + CMP-N-acetylneuraminate  (cytosol)

7. ATP:D-glucosamine phosphotransferase, EC 2.7.1.1, 2.7.1.8
   ATP + GLUM => ADP + D-Glucosamine phosphate  (cytosol)

8. CTP:N-acylneuraminate cytidylyltransferase, EC 2.7.7.43
   CTP + NeuNGc => PPi + CMP-NeuNGc  (cytosol)

9. Acetyl-CoA:D-glucosamine-1-phosphate N-acetyltransferase, EC 2.3.1.157, 2.3.1.4
   Acetyl-CoA + D-Glucosamine1-phosphate => CoA + H+ + N-Acetyl-D-glucosamine1-phosphate  (cytosol)

10. UTP:N-acetyl-alpha-D-glucosamine-1-phosphate uridylyltransferase, EC 2.7.7.23
   UTP + N-Acetyl-D-glucosamine1-phosphate <=> PPi + UDP-N-acetylglucosamine  (cytosol)

11. UDP-N-acetyl-D-glucosamine 2-epimerase, EC 5.1.3.14
   UDP-N-acetylglucosamine <=> UDP-N-acetyl-D-mannosamine  (cytosol)

12. rxn01953, EC 3.1.4.-, 5.1.3.14
   H2O + UDP-N-acetyl-D-mannosamine => UDP + N-Acetyl-D-mannosamine  (cytosol)

13. Phosphoenolpyruvate:UDP-N-acetyl-D-glucosamine, EC 2.5.1.7
   UDP-N-acetylglucosamine + Phosphoenolpyruvate <=> Phosphate + H+ + UDP-N-acetylglucosamine enolpyruvate  (cytosol)

14. UDP-N-acetylmuramate:NADP+ oxidoreductase, EC 1.1.1.158
   NADH + H+ + UDP-N-acetylglucosamine enolpyruvate => NAD + UDP-MurNAc  (cytosol)

15. UDP-N-acetylmuramate:NADP+ oxidoreductase, EC 1.1.1.158
   NADPH + H+ + UDP-N-acetylglucosamine enolpyruvate => NADP + UDP-MurNAc  (cytosol)

16. rxn04703, EC 1.1.1.-
   H2O + 2 NAD + UDP-N-acetyl-D-galactosamine => 2 NADH + 3 H+ + UDP-N-acetyl-D-galactosaminuronic acid  (cytosol)

17. rxn07474, EC 2.6.1.-
   2-Oxoglutarate + UDP-L-Ara4N => L-Glutamate + UDP-L-Ara4O  (cytosol)

18. Protein-N(pai)-phosphohistidine:sugar N(pai)-phosphotransferase, EC 2.7.1.69
   N-Acetylmuramate + Protein N-pros-phosphohistidine <=> Protein histidine + MurNAc 6-phosphate  (cytosol)

19. N-acetylmuramate 6-phosphate hydrolase, EC 4.2.1.126
   H2O + MurNAc 6-phosphate => D-Lactate + N-Acetyl-D-glucosamine 6-phosphate  (cytosol)

Subsystem: Amino sugar and nucleotide sugar metabolism